# Histidine metabolism - Pseudarthrobacter quantipunctorum
KEGG pathway pqa00340
Organism: Pseudarthrobacter quantipunctorum (Prokaryotes > Bacteria > Actinomycetota > Pseudarthrobacter)
The steps and any description are KEGG's general ones. This genome's genes are matched to them by orthology.
Only part of this genome's gene assignments is listed here.
Class: Metabolism > Amino acid metabolism

Histidine biosynthesis, PRPP => histidine (module M00026, complete in this genome)
(1) 5-Phospho-alpha-D-ribose 1-diphosphate <=> 1-(5-Phospho-D-ribosyl)-ATP. 1-(5-Phospho-D-ribosyl)-ATP + Diphosphate <=> ATP + 5-Phospho-alpha-D-ribose 1-diphosphate (R01071, EC 2.4.2.17). Catalysed by ATP phosphoribosyltransferase: hisG (WHH00_10550).
(2) 1-(5-Phospho-D-ribosyl)-ATP => Phosphoribosyl-AMP. Reaction R04035.
(3) Phosphoribosyl-AMP => 5-(5-Phospho-D-ribosylaminoformimino)-1-(5-phosphoribosyl)-imidazole-4-carboxamide. Phosphoribosyl-AMP + H2O <=> 5-(5-Phospho-D-ribosylaminoformimino)-1-(5-phosphoribosyl)-imidazole-4-carboxamide (R04037, EC 3.5.4.19). Catalysed by phosphoribosyl-AMP cyclohydrolase: hisI (WHH00_10535).
(4) 5-(5-Phospho-D-ribosylaminoformimino)-1-(5-phosphoribosyl)-imidazole-4-carboxamide <=> N-(5'-Phospho-D-1'-ribulosylformimino)-5-amino-1-(5''-phospho-D-ribosyl)-4-imidazolecarboxamide (R04640, EC 5.3.1.16). Catalysed by phosphoribosyl isomerase A: priA (WHH00_11570).
(5) N-(5'-Phospho-D-1'-ribulosylformimino)-5-amino-1-(5''-phospho-D-ribosyl)-4-imidazolecarboxamide => D-erythro-1-(Imidazol-4-yl)glycerol 3-phosphate. N-(5'-Phospho-D-1'-ribulosylformimino)-5-amino-1-(5''-phospho-D-ribosyl)-4-imidazolecarboxamide + L-Glutamine <=> D-erythro-1-(Imidazol-4-yl)glycerol 3-phosphate + 1-(5'-Phosphoribosyl)-5-amino-4-imidazolecarboxamide + L-Glutamate (R04558, EC 4.3.2.10). Catalysed by imidazole glycerol-phosphate synthase subunit HisF: hisF (WHH00_10545); imidazole glycerol-phosphate synthase subunit HisH: hisH (WHH00_11580).
(6) D-erythro-1-(Imidazol-4-yl)glycerol 3-phosphate => 3-(Imidazol-4-yl)-2-oxopropyl phosphate. Reaction R03457.
(7) 3-(Imidazol-4-yl)-2-oxopropyl phosphate <=> L-Histidinol phosphate. Reaction R03243.
(8) L-Histidinol phosphate => L-Histidinol. L-Histidinol phosphate + H2O <=> L-Histidinol + Orthophosphate (R03013, EC 3.1.3.15). Catalysed by histidinol-phosphatase: hisN (WHH00_06505).
(9) L-Histidinol => L-Histidinal. L-Histidinol + NAD+ <=> L-Histidinal + NADH + H+ (R03012, EC 1.1.1.23). Catalysed by histidinol dehydrogenase: hisD (WHH00_11020).
(10) L-Histidinal => L-Histidine. L-Histidinal + H2O + NAD+ <=> L-Histidine + NADH + H+ (R01163, EC 1.1.1.23). Catalysed by histidinol dehydrogenase: hisD.

Histidine degradation, histidine => N-formiminoglutamate => glutamate (module M00045, complete in this genome)
(1) L-Histidine => Urocanate. L-Histidine <=> Urocanate + Ammonia (R01168, EC 4.3.1.3). Catalysed by histidine ammonia-lyase: hutH (WHH00_16290).
(2) Urocanate => 4-Imidazolone-5-propanoate. Reaction R02914.
(3) 4-Imidazolone-5-propanoate => N-Formimino-L-glutamate. 4-Imidazolone-5-propanoate + H2O <=> N-Formimino-L-glutamate (R02288, EC 3.5.2.7). Catalysed by imidazolonepropionase: hutI (WHH00_12250).
(4) N-Formimino-L-glutamate => N-Formyl-L-glutamate. Reaction R02286.
(5) N-Formyl-L-glutamate => L-Glutamate. Reaction R00525.
Alternative to steps 4-5: N-Formimino-L-glutamate => L-Glutamate. N-Formimino-L-glutamate + H2O <=> L-Glutamate + Formamide (R02285, EC 3.5.3.8). Catalysed by formiminoglutamase: hutG (WHH00_16225).

Modules complete in this genome
Histidine biosynthesis, PRPP => histidine (M00026)
Histidine degradation, histidine => N-formiminoglutamate => glutamate (M00045)
